Regulon: Vang06g15280 targets
Species: Vigna angularis
Database: PlantRegMap
Method: promoter scan with the factor's binding motif, no further support

Genes with the motif in their promoter (1330):
Vang09g05310, Vang0411s00070, Vang0363s00140, Vang04g05070, Vang10g06810, Vang01g14570, Vang11g16640, Vang06g03270, Vang02g11130, Vang06g14780, Vang08g03330, Vang0030ss00170, Vang0361s00100, Vang06g17160, Vang0309s00110, Vang0109s00120, Vang03g11170, Vang03g14930, Vang04g12450, Vang0570s00110, Vang01g19020, Vang0022ss01830, Vang0071ss00090, Vang0053ss00330, Vang10g00010,
Vang11g07380, Vang03g13900, Vang11g14110, Vang0064ss00270, Vang04g07630, Vang08g02900, Vang0064ss00450, Vang02g08720, Vang05g10430, Vang01g17010, Vang05g01920, Vang0319s00050, Vang06g05710, Vang03g05480, Vang08g01360, Vang07g00870, Vang0021ss01850, Vang0041s00470, Vang0387s00010, Vang11g13380, Vang0394s00060, Vang06g24360, Vang02g08310, Vang02g09890, Vang04g02710,
Vang0033ss00300, Vang11g13730, Vang0162s00250, Vang0870s00030, Vang0062ss00240, Vang01g15750, Vang01g04220, Vang02g01430, Vang01g10810, Vang0407s00030, Vang0335s00120, Vang11g09920, Vang04g11630, Vang0424s00080, Vang0065s00520, Vang0372s00050, Vang11g00970, Vang0847s00020, Vang0084s00030, Vang04g10530, Vang0057ss01990, Vang0030ss00280, Vang08g04080, Vang03g00970, Vang01g15400,
Vang11g09800, Vang0268s00420, Vang11g02970, Vang03g14300, Vang0058ss00590, Vang01g07450, Vang03g01640, Vang07g07120, Vang04g13070, Vang0548s00010, Vang02g05400, Vang01g02010, Vang10g02860, Vang0996s00020, Vang11g02610, Vang1946s00010, Vang07g03510, Vang01g17680, Vang10g05060, Vang0010ss00280, Vang0987s00050, Vang01g11580, Vang01g09960, Vang11g05700, Vang05g09320,
Vang05g06980, Vang11g05810, Vang09g00360, Vang04g05860, Vang11g11950, Vang11g06970, Vang08g00740, Vang04g13290, Vang0010ss03120, Vang09g00960, Vang03g06850, Vang09g05130, Vang07g01230, Vang10g01730, Vang10g02430, Vang11g11680, Vang04g03660, Vang0156s00090, Vang0062ss00680, Vang0022ss02720, Vang0229s00050, Vang0221s00310, Vang11g09390, Vang06g08640, Vang01g14650,
Vang02g07310, Vang0022ss04340, Vang06g19730, Vang04g10570, Vang04g08130, Vang11g00530, Vang0022ss04810, Vang04g03130, Vang0022ss01380, Vang11g03960, Vang0002ss00700, Vang11g04510, Vang0010ss00600, Vang0543s00080, Vang06g19690, Vang02g11480, Vang05g09080, Vang0032ss01370, Vang06g24000, Vang0643s00010, Vang0534s00040, Vang0076s00410, Vang1041s00020, Vang11g07000, Vang0021ss01660,
Vang09g03900, Vang01g09170, Vang07g03120, Vang0832s00010, Vang06g23310, Vang0190s00060, Vang0027ss00470, Vang03g04140, Vang07g06230, Vang0010ss00420, Vang0173s00120, Vang01g18660, Vang0351s00170, Vang10g06350, Vang09g04950, Vang01g16580, Vang04g12020, Vang08g02230, Vang0214s00110, Vang07g06700, Vang01g16440, Vang04g08810, Vang06g15810, Vang11g12220, Vang11g15250,
Vang05g01670, Vang02g02500, Vang0053ss00030, Vang0164s00180, Vang0228s00270, Vang2041s00010, Vang01g16980, Vang06g19990, Vang03g00560, Vang0184s00510, Vang0057ss00940, Vang0021ss01740, Vang0419s00010, Vang05g00210, Vang01g15500, Vang08g06090, Vang0184s00200, Vang0260s00230, Vang0022ss01270, Vang01g08340, Vang03g16490, Vang09g07960, Vang03g04430, Vang0137s00100, Vang1181s00010,
Vang11g15840, Vang11g11970, Vang0057ss00730, Vang03g15020, Vang02g01350, Vang03g07790, Vang06g15030, Vang10g02950, Vang01g13460, Vang05g00940, Vang03g05150, Vang04g15560, Vang11g18010, Vang04g17930, Vang01g00850, Vang0750s00020, Vang11g04730, Vang1023s00010, Vang0228s00310, Vang11g16980, Vang02g12010, Vang02g00660, Vang01g08910, Vang04g12270, Vang03g17570,
Vang04g04020, Vang11g07590, Vang1035s00020, Vang09g02030, Vang04g08300, Vang08g03170, Vang0203s00010, Vang1943s00010, Vang11g02080, Vang03g15940, Vang04g05560, Vang0033ss00780, Vang11g04090, Vang06g05990, Vang0022ss00070, Vang08g06400, Vang06g07480, Vang01g13760, Vang0121s00110, Vang0064ss00250, Vang0295s00060, Vang07g02120, Vang06g25470, Vang11g16460, Vang04g00460,
Vang09g06580, Vang0010ss00170, Vang09g08440, Vang11g14830, Vang0849s00010, Vang02g10660, Vang06g07020, Vang03g14100, Vang0330s00030, Vang0273s00200, Vang04g07470, Vang0312s00090, Vang0002ss01150, Vang04g06880, Vang08g04410, Vang0062ss00610, Vang11g08310, Vang01g02140, Vang04g05170, Vang04g03430, Vang04g17160, Vang04g05590, Vang04g03790, Vang0149s00150, Vang06g08660,
Vang03g13780, Vang01g19410, Vang0045ss01550, Vang05g02760, Vang0053ss00140, Vang09g06940, Vang0110s00120, Vang06g07310, Vang02g04220, Vang11g07300, Vang0103s00030, Vang0471s00160, Vang03g10050, Vang04g09390, Vang0004ss00930, Vang0082s00560, Vang09g06040, Vang0021ss01830, Vang11g15970, Vang02g07170, Vang08g03490, Vang0137s00320, Vang07g05760, Vang06g18180, Vang03g05050,
Vang01g15820, Vang04g13600, Vang0041s00220, Vang02g08480, Vang02g09040, Vang0063ss00570, Vang03g12000, Vang0021ss01390, Vang0062ss00300, Vang06g10730, Vang0112s00310, Vang0033ss00190, Vang0005s00920, Vang0005s00840, Vang11g00220, Vang06g05930, Vang04g12380, Vang04g14290, Vang03g10590, Vang06g15290, Vang0112s00430, Vang0057s00400, Vang0595s00060, Vang01g08410, Vang07g07690,
Vang1189s00010, Vang0159s00450, Vang0657s00010, Vang0313s00010, Vang0090s00520, Vang0205s00220, Vang0026ss00700, Vang02g04240, Vang1055s00010, Vang09g01180, Vang1017s00010, Vang05g10530, Vang01g17330, Vang0121s00480, Vang02g14010, Vang0236s00220, Vang09g05710, Vang07g04240, Vang0041s00490, Vang04g07370, Vang06g06640, Vang03g10300, Vang01g17550, Vang0143s00130, Vang0045ss00380,
Vang03g11370, Vang0367s00010, Vang06g05070, Vang0039ss01140, Vang0069ss00330, Vang0796s00030, Vang0164s00160, Vang0045ss01090, Vang05g02090, Vang10g03340, Vang02g10530, Vang01g02760, Vang0200s00030, Vang03g13020, Vang0010ss03220, Vang01g06320, Vang04g00160, Vang03g10830, Vang0134s00400, Vang09g08750, Vang0204s00120, Vang0256s00140, Vang06g19700, Vang03g12770, Vang08g01400,
Vang0010ss01520, Vang01g16400, Vang0963s00020, Vang0370s00120, Vang0071ss00340, Vang06g09800, Vang02g08730, Vang0041s00430, Vang0022ss04650, Vang0084s00450, Vang04g13430, Vang11g03770, Vang08g06610, Vang02g04780, Vang04g05080, Vang02g02490, Vang0041ss00800, Vang01g10760, Vang0636s00120, Vang0788s00070, Vang05g09740, Vang0121s00580, Vang02g09710, Vang11g07030, Vang05g01270,
Vang02g13540, Vang11g11810, Vang0229s00080, Vang01g03250, Vang0010ss02550, Vang06g20310, Vang0221s00260, Vang05g09160, Vang02g10180, Vang09g04930, Vang0203s00340, Vang04g00320, Vang0372s00040, Vang2268s00010, Vang06g07070, Vang03g07250, Vang02g08820, Vang0173s00040, Vang0039ss00060, Vang06g00040, Vang06g08480, Vang0378s00040, Vang07g03620, Vang0408s00110, Vang10g01450,
Vang07g05910, Vang02g10330, Vang0013ss00290, Vang0447s00060, Vang04g02940, Vang05g09460, Vang04g16270, Vang0126s00300, Vang0496s00070, Vang08g03360, Vang0112s00350, Vang01g11330, Vang03g14560, Vang0039ss00470, Vang09g03220, Vang04g09400, Vang01g04380, Vang0155s00130, Vang06g19780, Vang0862s00010, Vang04g15430, Vang05g04440, Vang11g04970, Vang01g03800, Vang0058ss00100,
Vang02g00350, Vang08g03790, Vang09g07080, Vang0114s00410, Vang0993s00030, Vang02g06300, Vang06g21080, Vang0038s00270, Vang03g07240, Vang11g01330, Vang06g05620, Vang0767s00040, Vang0029ss00050, Vang11g04240, Vang04g00500, Vang06g20680, Vang0039ss00660, Vang05g04580, Vang06g07110, Vang0471s00090, Vang0069ss00680, Vang05g05950, Vang04g07960, Vang0346s00120, Vang06g04350,
Vang03g07960, Vang0652s00010, Vang0472s00010, Vang11g17840, Vang04g06860, Vang04g10250, Vang11g10900, Vang0217s00050, Vang04g02480, Vang06g19840, Vang04g15540, Vang01g18710, Vang0002ss00490, Vang02g07860, Vang01g09090, Vang01g07440, Vang03g11490, Vang03g09280, Vang02g00810, Vang04g11640, Vang10g06180, Vang06g25350, Vang08g00040, Vang06g09470, Vang0082s00310,
Vang09g02680, Vang03g17220, Vang04g04520, Vang0172s00500, Vang0164s00410, Vang0162s00080, Vang11g11270, Vang02g12960, Vang07g02460, Vang03g04680, Vang11g00080, Vang0058ss00890, Vang11g12370, Vang0250s00160, Vang05g04530, Vang11g00740, Vang0262s00130, Vang04g09620, Vang09g02120, Vang03g17110, Vang0623s00080, Vang0941s00010, Vang01g10970, Vang06g04090, Vang01g03730,
Vang05g07510, Vang11g12400, Vang07g08160, Vang03g10870, Vang01g11460, Vang1034s00030, Vang04g03310, Vang0958s00010, Vang03g00350, Vang11g12500, Vang04g07500, Vang0322s00060, Vang0746s00060, Vang1027s00020, Vang0191s00030, Vang0620s00020, Vang01g16570, Vang03g06430, Vang02g06240, Vang0726s00010, Vang03g18230, Vang11g14780, Vang0575s00060, Vang0057ss02010, Vang0407s00180,
Vang0065s00570, Vang09g00740, Vang01g11060, Vang0387s00040, Vang01g05100, Vang0204s00080, Vang06g20280, Vang11g04020, Vang08g01540, Vang0763s00020, Vang09g00040, Vang05g02060, Vang07g02560, Vang02g08740, Vang03g17070, Vang07g03530, Vang0496s00090, Vang0039ss00010, Vang09g02880, Vang04g09240, Vang0103s00270, Vang0205s00260, Vang0162s00160, Vang02g12590, Vang0069ss00540,
Vang06g18170, Vang10g03970, Vang11g15680, Vang0510s00040, Vang0332s00040, Vang01g07740, Vang1427s00010, Vang11g01690, Vang03g07130, Vang10g00190, Vang02g03980, Vang06g25120, Vang0304s00060, Vang11g12090, Vang06g20460, Vang0541s00080, Vang01g09790, Vang09g00950, Vang0156s00360, Vang10g01090, Vang0057s00520, Vang10g04470, Vang0022ss00270, Vang03g16600, Vang0010ss01020,
Vang0228s00030, Vang11g03330, Vang10g05810, Vang0069ss02240, Vang11g18350, Vang03g08520, Vang07g00340, Vang04g00850, Vang03g15430, Vang0255s00010, Vang06g09510, Vang01g10000, Vang11g11880, Vang11g09670, Vang0045ss00980, Vang04g13720, Vang0022ss00580, Vang03g09360, Vang0004ss00720, Vang11g05930, Vang0481s00040, Vang0033ss00360, Vang0022ss00330, Vang0002ss02210, Vang01g11810,
Vang0453s00040, Vang01g00070, Vang06g18740, Vang0039ss00160, Vang08g07020, Vang0005s00510, Vang02g06080, Vang0200s00230, Vang11g18240, Vang06g15820, Vang01g10290, Vang0039ss00480, Vang02g12600, Vang03g17760, Vang11g18680, Vang08g03810, Vang0654s00040, Vang0058ss00600, Vang0214s00160, Vang04g10180, Vang02g09450, Vang01g00130, Vang06g23780, Vang0109s00620, Vang03g09670,
Vang0071ss00250, Vang0005s00200, Vang0279s00070, Vang06g10350, Vang06g00170, Vang06g13880, Vang0337s00160, Vang09g06170, Vang09g06760, Vang11g00730, Vang11g01070, Vang06g13250, Vang0313s00160, Vang0004ss00260, Vang0022ss04900, Vang11g15940, Vang04g04660, Vang0145s00700, Vang06g09750, Vang05g04790, Vang0293s00090, Vang08g03610, Vang04g17330, Vang07g05860, Vang09g00580,
Vang01g00390, Vang03g04420, Vang05g07580, Vang05g00360, Vang03g10180, Vang08g02840, Vang04g06930, Vang0027ss00050, Vang0033ss01400, Vang10g00300, Vang10g01140, Vang03g08310, Vang09g06650, Vang0022ss02630, Vang04g00430, Vang0039ss00150, Vang0064ss00050, Vang08g06310, Vang0069ss00460, Vang02g14110, Vang0062ss00180, Vang05g07460, Vang08g00360, Vang09g05040, Vang06g16850,
Vang1084s00020, Vang03g09510, Vang09g04960, Vang0216s00400, Vang0069ss01060, Vang0176s00260, Vang08g01480, Vang06g07640, Vang06g14720, Vang02g05130, Vang0326s00090, Vang02g00480, Vang07g07070, Vang1208s00010, Vang0312s00100, Vang02g07750, Vang10g07020, Vang0175s00030, Vang0069ss00310, Vang0481s00020, Vang05g03820, Vang02g06510, Vang02g15260, Vang03g07000, Vang05g04750,
Vang11g03110, Vang11g12470, Vang1155s00030, Vang03g15780, Vang02g03600, Vang01g14840, Vang0291s00120, Vang01g03090, Vang04g12280, Vang0630s00050, Vang0155s00410, Vang06g22880, Vang05g08090, Vang08g01970, Vang10g01850, Vang0013ss00270, Vang03g11160, Vang0564s00010, Vang0002ss01940, Vang07g05570, Vang09g08550, Vang0022ss01760, Vang0905s00020, Vang03g09680, Vang0984s00020,
Vang08g00710, Vang0597s00010, Vang0016ss00240, Vang0002ss00780, Vang0308s00110, Vang06g07550, Vang0022ss04080, Vang07g02970, Vang04g13170, Vang09g01900, Vang01g01680, Vang02g01420, Vang08g02100, Vang01g10100, Vang0063ss00160, Vang03g06040, Vang07g01260, Vang0293s00180, Vang04g17460, Vang11g02250, Vang11g06300, Vang10g04320, Vang06g16870, Vang0038s00280, Vang11g06490,
Vang0002ss01480, Vang02g13200, Vang01g18420, Vang0005s01170, Vang0614s00040, Vang11g03750, Vang09g02660, Vang03g10660, Vang0062ss00520, Vang11g04160, Vang04g11600, Vang11g08380, Vang0010ss02720, Vang06g05490, Vang0039ss00510, Vang10g02130, Vang0520s00010, Vang0032ss02460, Vang02g03510, Vang09g00230, Vang05g09480, Vang03g02150, Vang07g01800, Vang11g17260, Vang0045ss01050,
Vang0110s00240, Vang01g16500, Vang0372s00160, Vang1027s00030, Vang05g00290, Vang05g07000, Vang04g11360, Vang03g09630, Vang06g06880, Vang1100s00010, Vang0069ss01040, Vang01g12030, Vang0052ss00150, Vang0216s00460, Vang0084s00180, Vang02g01510, Vang0121s00570, Vang0041ss00020, Vang05g09280, Vang06g14400, Vang02g11430, Vang11g05260, Vang07g04570, Vang11g06150, Vang0029ss00360,
Vang05g08600, Vang0276s00120, Vang0693s00040, Vang0051s00170, Vang03g04510, Vang11g18670, Vang01g06710, Vang07g02810, Vang0029ss00320, Vang04g08290, Vang06g18940, Vang0623s00090, Vang1603s00010, Vang0109s00440, Vang02g05820, Vang02g05270, Vang06g23730, Vang03g12540, Vang11g13870, Vang11g02960, Vang04g07190, Vang04g12420, Vang0404s00140, Vang06g17810, Vang05g01640,
Vang07g01400, Vang0017s00060, Vang1507s00010, Vang02g02890, Vang0173s00240, Vang0065s00260, Vang09g07660, Vang0039ss01510, Vang01g07050, Vang03g05640, Vang01g13840, Vang0022ss01910, Vang02g12550, Vang0333s00160, Vang03g08430, Vang06g12270, Vang01g17840, Vang06g08820, Vang0013ss00590, Vang0309s00120, Vang0603s00070, Vang0110s00380, Vang0626s00090, Vang0229s00110, Vang03g11120,
Vang11g11350, Vang0404s00130, Vang0347s00010, Vang0112s00050, Vang0987s00010, Vang01g10150, Vang0236s00230, Vang05g05860, Vang0345s00200, Vang06g13570, Vang0672s00020, Vang11g04980, Vang0109s00390, Vang0087s00180, Vang0032ss01430, Vang02g00800, Vang04g12790, Vang0045ss00790, Vang06g19910, Vang06g08150, Vang0103s00210, Vang11g09200, Vang0994s00040, Vang06g01860, Vang0004ss00090,
Vang06g16840, Vang06g02700, Vang01g18960, Vang07g07550, Vang06g15640, Vang07g08440, Vang0002ss01460, Vang0065s00450, Vang11g02370, Vang0582s00060, Vang11g00360, Vang06g16000, Vang0039ss01110, Vang0039ss01650, Vang01g15240, Vang0300s00260, Vang06g24050, Vang05g01100, Vang11g03120, Vang09g09120, Vang0084s00170, Vang0304s00070, Vang11g09440, Vang09g02540, Vang06g10590,
Vang0002ss00160, Vang03g16120, Vang02g10620, Vang0039ss00110, Vang0017s00370, Vang0672s00010, Vang11g14030, Vang11g16780, Vang07g04790, Vang1575s00010, Vang0820s00010, Vang0022ss03390, Vang03g13190, Vang07g06100, Vang0476s00060, Vang06g02010, Vang0029ss00350, Vang0145s00170, Vang0022ss04190, Vang03g12800, Vang04g02840, Vang07g01900, Vang0159s00100, Vang0022ss00120, Vang06g19670,
Vang04g08230, Vang06g08580, Vang0126s00280, Vang05g10770, Vang02g04970, Vang0156s00560, Vang11g03630, Vang09g08310, Vang02g04820, Vang01g00260, Vang10g00480, Vang11g02690, Vang0880s00010, Vang0196s00030, Vang09g05230, Vang0051s00220, Vang07g04710, Vang0159s00410, Vang0182s00010, Vang0204s00190, Vang0041ss00630, Vang07g00680, Vang0203s00210, Vang0103s00360, Vang0771s00060,
Vang0121s00060, Vang06g11110, Vang06g25070, Vang10g05850, Vang04g05100, Vang08g04710, Vang0002ss01370, Vang02g08290, Vang03g16420, Vang05g01410, Vang05g10020, Vang03g07880, Vang0022ss00870, Vang09g08810, Vang02g14150, Vang08g04590, Vang01g04140, Vang06g13180, Vang0057ss01210, Vang0394s00070, Vang11g03870, Vang02g15690, Vang07g03110, Vang0010ss00790, Vang04g11050,
Vang0176s00210, Vang05g00640, Vang04g15510, Vang06g18160, Vang11g14630, Vang0030ss00020, Vang08g02310, Vang05g02770, Vang0374s00130, Vang04g16990, Vang09g04220, Vang03g05020, Vang0363s00130, Vang02g05600, Vang03g16940, Vang03g02260, Vang0021ss00690, Vang0183s00070, Vang0349s00160, Vang01g01700, Vang0903s00030, Vang0145s00750, Vang04g10810, Vang0615s00010, Vang01g14020,
Vang0179s00160, Vang0022ss03910, Vang0182s00490, Vang0190s00200, Vang03g17630, Vang0005s01480, Vang03g17240, Vang02g02560, Vang03g09960, Vang0057ss00840, Vang0069ss00950, Vang11g02820, Vang0022ss03270, Vang02g07300, Vang0477s00020, Vang0070s00030, Vang10g00230, Vang0030ss00240, Vang06g04200, Vang06g04810, Vang0143s00030, Vang0767s00010, Vang10g02070, Vang0731s00030, Vang04g09410,
Vang11g13910, Vang0022ss01020, Vang03g06960, Vang05g07170, Vang0053ss00120, Vang11g06380, Vang10g01590, Vang1053s00030, Vang0607s00070, Vang09g05280, Vang0063ss01000, Vang06g20100, Vang0013ss00400, Vang06g01280, Vang11g14770, Vang0004ss01130, Vang0069ss00410, Vang05g04850, Vang0010ss00140, Vang0367s00050, Vang0374s00030, Vang0672s00030, Vang03g03630, Vang11g00570, Vang0057ss01700,
Vang0254s00180, Vang04g08930, Vang06g09220, Vang02g05100, Vang01g01860, Vang0022ss00900, Vang0570s00120, Vang01g06080, Vang11g13520, Vang0071ss00380, Vang06g14860, Vang0076s00590, Vang06g15900, Vang0057ss01850, Vang01g18870, Vang0159s00330, Vang0021ss01800, Vang04g11340, Vang04g07240, Vang1168s00010, Vang0032ss00370, Vang05g07200, Vang02g03920, Vang05g08800, Vang03g06500,
Vang06g19380, Vang08g04800, Vang0005s00640, Vang01g09190, Vang04g09850, Vang02g07540, Vang0005s00800, Vang09g00380, Vang0200s00270, Vang09g03980, Vang0567s00040, Vang06g01070, Vang10g07160, Vang11g18460, Vang01g05200, Vang05g10490, Vang05g01680, Vang1028s00020, Vang11g18040, Vang0022ss02010, Vang0026ss00150, Vang05g05260, Vang06g18230, Vang04g17810, Vang06g19480,
Vang0033ss00530, Vang02g14590, Vang04g07930, Vang08g05670, Vang0577s00090, Vang0032ss02070, Vang07g05260, Vang0041s00360, Vang11g14080, Vang11g10450, Vang0340s00090, Vang0869s00030, Vang10g05260, Vang06g11490, Vang01g05260, Vang01g13170, Vang01g10820, Vang0238s00210, Vang09g07430, Vang01g14050, Vang0010ss01430, Vang0022ss00960, Vang11g02340, Vang07g07040, Vang0045ss01740,
Vang0071ss00520, Vang11g14320, Vang0010ss02910, Vang08g00590, Vang0033ss00160, Vang11g13690, Vang04g13630, Vang06g05100, Vang0804s00020, Vang02g09670, Vang09g05360, Vang01g11660, Vang0053ss00180, Vang0497s00090, Vang11g02680, Vang0145s00780, Vang0011ss00140, Vang06g08560, Vang11g11070, Vang0039ss00840, Vang04g14100, Vang04g11320, Vang10g02830, Vang0346s00080, Vang06g18580,
Vang0255s00170, Vang0452s00090, Vang08g05030, Vang0071ss00270, Vang06g25580, Vang05g04640, Vang0022ss03950, Vang02g09250, Vang0121s00740, Vang05g07020, Vang0173s00210, Vang0397s00180, Vang08g02320, Vang0021ss02280, Vang05g10110, Vang0961s00040, Vang04g16560, Vang0121s00150, Vang11g11530, Vang01g05650, Vang05g07110, Vang0276s00140, Vang0216s00360, Vang0021ss01930, Vang09g05480,
Vang08g06370, Vang0010ss02020, Vang03g06350, Vang01g11290, Vang05g00280, Vang0454s00150, Vang0174s00200, Vang04g05350, Vang04g17580, Vang06g10110, Vang0084s00010, Vang0156s00490, Vang04g13950, Vang0710s00010, Vang11g01950, Vang0819s00050, Vang0618s00010, Vang11g02290, Vang0182s00400, Vang03g01450, Vang11g14310, Vang05g00070, Vang0022ss03670, Vang09g00180, Vang04g00980,
Vang11g04140, Vang0546s00010, Vang04g13890, Vang09g03060, Vang01g19190, Vang0408s00060, Vang03g04660, Vang07g07880, Vang04g16760, Vang11g14720, Vang0005s01810, Vang02g07730, Vang0010ss01960, Vang04g02930, Vang0021ss00950, Vang0082s00220, Vang0164s00270, Vang0021ss00300, Vang02g10340, Vang06g23920, Vang06g18550, Vang03g01980, Vang0818s00050, Vang06g25090, Vang0126s00010,
Vang10g06570, Vang10g00430, Vang04g00680, Vang08g06530, Vang11g18560, Vang03g07260, Vang0070s00510, Vang01g06630, Vang07g02100, Vang0537s00150, Vang0221s00080, Vang11g02990, Vang09g00310, Vang02g05830, Vang06g15010, Vang0190s00310, Vang01g04480, Vang0691s00010, Vang0021ss02720, Vang11g06760, Vang03g02440, Vang06g23380, Vang0029ss00570, Vang0164s00260, Vang0438s00010,
Vang06g10800, Vang03g14230, Vang0010ss00940, Vang0065ss00310, Vang0143s00140, Vang04g16380, Vang11g15070, Vang04g12510, Vang0027ss00060, Vang0968s00040, Vang09g07330, Vang0346s00170, Vang0021ss00540, Vang05g09100, Vang06g16380, Vang0221s00130, Vang06g12110, Vang01g13880, Vang06g25690, Vang01g13940, Vang11g17920, Vang02g14940, Vang0197s00150, Vang11g18310, Vang01g16230,
Vang09g03250, Vang06g05400, Vang0032ss00480, Vang04g10260, Vang0441s00110, Vang0022ss00470, Vang11g05090, Vang0216s00020, Vang11g06980, Vang04g04100, Vang0273s00330, Vang0444s00030, Vang0597s00030, Vang04g04890, Vang0016ss00360, Vang0013ss00230, Vang0110s00340, Vang09g01930, Vang04g09970, Vang06g04650, Vang0026ss00680, Vang11g10750, Vang01g10400, Vang03g12530, Vang08g02330,
Vang07g04320, Vang0378s00020, Vang04g17080, Vang01g12920, Vang0968s00020
